DCAR_017243 targets
Daucus carota, PlantRegMap

Method: promoter scan with the factor's binding motif, no further support

Genes with the motif in their promoter (602):
DCAR_000354, DCAR_000548, DCAR_000549, DCAR_000597, DCAR_000685, DCAR_000742, DCAR_000759, DCAR_000777, DCAR_000780, DCAR_000782, DCAR_000881, DCAR_000897, DCAR_000898, DCAR_000980, DCAR_001059, DCAR_001085, DCAR_001111, DCAR_001206, DCAR_001225, DCAR_001283, DCAR_001295, DCAR_001352, DCAR_001374, DCAR_001397, DCAR_001407,
DCAR_001524, DCAR_001549, DCAR_001604, DCAR_001619, DCAR_001713, DCAR_001758, DCAR_001760, DCAR_001917, DCAR_001964, DCAR_001968, DCAR_002026, DCAR_002055, DCAR_002064, DCAR_002176, DCAR_002185, DCAR_002196, DCAR_002307, DCAR_002323, DCAR_002356, DCAR_002375, DCAR_002421, DCAR_002476, DCAR_002481, DCAR_002667, DCAR_002705,
DCAR_002886, DCAR_003043, DCAR_003086, DCAR_003090, DCAR_003194, DCAR_003196, DCAR_003237, DCAR_003287, DCAR_003445, DCAR_003448, DCAR_003455, DCAR_003614, DCAR_003835, DCAR_003837, DCAR_003852, DCAR_003859, DCAR_003878, DCAR_003955, DCAR_003984, DCAR_003991, DCAR_004001, DCAR_004017, DCAR_004175, DCAR_004180, DCAR_004274,
DCAR_004297, DCAR_004316, DCAR_004417, DCAR_004491, DCAR_004493, DCAR_004540, DCAR_004591, DCAR_004599, DCAR_004606, DCAR_004690, DCAR_004701, DCAR_004713, DCAR_004815, DCAR_005023, DCAR_005029, DCAR_005103, DCAR_005172, DCAR_005210, DCAR_005332, DCAR_005354, DCAR_005405, DCAR_005620, DCAR_005656, DCAR_005774, DCAR_005806,
DCAR_005872, DCAR_005873, DCAR_005920, DCAR_005924, DCAR_006045, DCAR_006185, DCAR_006187, DCAR_006297, DCAR_006415, DCAR_006433, DCAR_006470, DCAR_006509, DCAR_006565, DCAR_006645, DCAR_006648, DCAR_006747, DCAR_006821, DCAR_006891, DCAR_007020, DCAR_007040, DCAR_007045, DCAR_007121, DCAR_007205, DCAR_007388, DCAR_007532,
DCAR_007619, DCAR_007701, DCAR_007752, DCAR_007879, DCAR_007899, DCAR_007920, DCAR_007987, DCAR_008005, DCAR_008088, DCAR_008173, DCAR_008228, DCAR_008257, DCAR_008326, DCAR_008328, DCAR_008362, DCAR_008390, DCAR_008402, DCAR_008444, DCAR_008682, DCAR_008913, DCAR_008945, DCAR_009051, DCAR_009072, DCAR_009088, DCAR_009161,
DCAR_009313, DCAR_009321, DCAR_009402, DCAR_009450, DCAR_009482, DCAR_009508, DCAR_009552, DCAR_009595, DCAR_009754, DCAR_009759, DCAR_009841, DCAR_009848, DCAR_009850, DCAR_009889, DCAR_009996, DCAR_009999, DCAR_010048, DCAR_010057, DCAR_010102, DCAR_010141, DCAR_010195, DCAR_010263, DCAR_010356, DCAR_010395, DCAR_010430,
DCAR_010471, DCAR_010515, DCAR_010556, DCAR_010569, DCAR_010600, DCAR_010631, DCAR_010767, DCAR_010772, DCAR_010822, DCAR_010853, DCAR_010868, DCAR_010883, DCAR_010947, DCAR_011029, DCAR_011082, DCAR_011104, DCAR_011198, DCAR_011211, DCAR_011243, DCAR_011312, DCAR_011377, DCAR_011378, DCAR_011388, DCAR_011390, DCAR_011395,
DCAR_011503, DCAR_011570, DCAR_011598, DCAR_011619, DCAR_011623, DCAR_011723, DCAR_011724, DCAR_011743, DCAR_011791, DCAR_011796, DCAR_011873, DCAR_011986, DCAR_012025, DCAR_012087, DCAR_012097, DCAR_012123, DCAR_012134, DCAR_012173, DCAR_012294, DCAR_012297, DCAR_012319, DCAR_012363, DCAR_012427, DCAR_012476, DCAR_012529,
DCAR_012568, DCAR_012572, DCAR_012594, DCAR_012692, DCAR_012768, DCAR_012825, DCAR_012997, DCAR_013318, DCAR_013374, DCAR_013442, DCAR_013510, DCAR_013515, DCAR_013590, DCAR_013599, DCAR_013666, DCAR_013690, DCAR_013706, DCAR_013717, DCAR_013725, DCAR_013785, DCAR_013794, DCAR_013828, DCAR_013846, DCAR_013971, DCAR_013972,
DCAR_014003, DCAR_014014, DCAR_014158, DCAR_014214, DCAR_014218, DCAR_014305, DCAR_014327, DCAR_014329, DCAR_014463, DCAR_014495, DCAR_014569, DCAR_014598, DCAR_014689, DCAR_014809, DCAR_014866, DCAR_014869, DCAR_014902, DCAR_014914, DCAR_014960, DCAR_014984, DCAR_015050, DCAR_015125, DCAR_015352, DCAR_015394, DCAR_015598,
DCAR_015617, DCAR_015786, DCAR_015834, DCAR_015835, DCAR_015865, DCAR_015877, DCAR_015880, DCAR_015898, DCAR_015915, DCAR_016078, DCAR_016096, DCAR_016104, DCAR_016135, DCAR_016211, DCAR_016232, DCAR_016245, DCAR_016257, DCAR_016293, DCAR_016313, DCAR_016455, DCAR_016508, DCAR_016534, DCAR_016543, DCAR_016582, DCAR_016673,
DCAR_016684, DCAR_016755, DCAR_016871, DCAR_016959, DCAR_017077, DCAR_017210, DCAR_017290, DCAR_017375, DCAR_017400, DCAR_017420, DCAR_017519, DCAR_017722, DCAR_017725, DCAR_017771, DCAR_017773, DCAR_017791, DCAR_017792, DCAR_017867, DCAR_017875, DCAR_017959, DCAR_018058, DCAR_018063, DCAR_018108, DCAR_018113, DCAR_018139,
DCAR_018233, DCAR_018307, DCAR_018381, DCAR_018464, DCAR_018541, DCAR_018542, DCAR_018543, DCAR_018581, DCAR_018583, DCAR_018655, DCAR_018661, DCAR_018741, DCAR_018748, DCAR_018797, DCAR_018968, DCAR_019031, DCAR_019143, DCAR_019168, DCAR_019274, DCAR_019298, DCAR_019444, DCAR_019603, DCAR_019709, DCAR_019751, DCAR_019830,
DCAR_019852, DCAR_019929, DCAR_020039, DCAR_020075, DCAR_020176, DCAR_020229, DCAR_020301, DCAR_020392, DCAR_020414, DCAR_020462, DCAR_020483, DCAR_020529, DCAR_020576, DCAR_020615, DCAR_020681, DCAR_020683, DCAR_020729, DCAR_020787, DCAR_020982, DCAR_021011, DCAR_021056, DCAR_021165, DCAR_021282, DCAR_021303, DCAR_021305,
DCAR_021359, DCAR_021465, DCAR_021471, DCAR_021591, DCAR_021664, DCAR_021702, DCAR_021736, DCAR_021794, DCAR_021941, DCAR_021967, DCAR_022197, DCAR_022199, DCAR_022202, DCAR_022204, DCAR_022206, DCAR_022208, DCAR_022210, DCAR_022212, DCAR_022214, DCAR_022216, DCAR_022219, DCAR_022221, DCAR_022223, DCAR_022229, DCAR_022239,
DCAR_022241, DCAR_022305, DCAR_022380, DCAR_022462, DCAR_022489, DCAR_022676, DCAR_022693, DCAR_022703, DCAR_022712, DCAR_022845, DCAR_022860, DCAR_022880, DCAR_022961, DCAR_023128, DCAR_023170, DCAR_023221, DCAR_023254, DCAR_023277, DCAR_023281, DCAR_023485, DCAR_023507, DCAR_023508, DCAR_023569, DCAR_023685, DCAR_023754,
DCAR_023788, DCAR_023820, DCAR_023927, DCAR_024074, DCAR_024096, DCAR_024097, DCAR_024106, DCAR_024126, DCAR_024323, DCAR_024333, DCAR_024335, DCAR_024418, DCAR_024419, DCAR_024423, DCAR_024448, DCAR_024449, DCAR_024507, DCAR_024552, DCAR_024609, DCAR_024612, DCAR_024659, DCAR_024712, DCAR_024713, DCAR_024750, DCAR_024761,
DCAR_024809, DCAR_024831, DCAR_024886, DCAR_025008, DCAR_025077, DCAR_025106, DCAR_025107, DCAR_025168, DCAR_025171, DCAR_025254, DCAR_025273, DCAR_025286, DCAR_025413, DCAR_025437, DCAR_025499, DCAR_025501, DCAR_025562, DCAR_025568, DCAR_025569, DCAR_025912, DCAR_026086, DCAR_026104, DCAR_026105, DCAR_026107, DCAR_026129,
DCAR_026132, DCAR_026170, DCAR_026210, DCAR_026230, DCAR_026344, DCAR_026351, DCAR_026443, DCAR_026509, DCAR_026515, DCAR_026548, DCAR_026580, DCAR_026651, DCAR_026699, DCAR_026751, DCAR_026765, DCAR_026802, DCAR_026836, DCAR_026855, DCAR_026894, DCAR_026945, DCAR_027047, DCAR_027087, DCAR_027120, DCAR_027242, DCAR_027263,
DCAR_027534, DCAR_027535, DCAR_027593, DCAR_027665, DCAR_027693, DCAR_027712, DCAR_027738, DCAR_027740, DCAR_028214, DCAR_028216, DCAR_028221, DCAR_028224, DCAR_028234, DCAR_028241, DCAR_028245, DCAR_028275, DCAR_028281, DCAR_028303, DCAR_028514, DCAR_028524, DCAR_028772, DCAR_028870, DCAR_028913, DCAR_028944, DCAR_029015,
DCAR_029025, DCAR_029027, DCAR_029034, DCAR_029077, DCAR_029120, DCAR_029128, DCAR_029181, DCAR_029313, DCAR_029460, DCAR_029548, DCAR_029630, DCAR_029636, DCAR_029665, DCAR_029690, DCAR_029729, DCAR_029738, DCAR_029795, DCAR_029805, DCAR_029848, DCAR_029885, DCAR_029888, DCAR_029892, DCAR_029912, DCAR_030006, DCAR_030007,
DCAR_030027, DCAR_030053, DCAR_030065, DCAR_030077, DCAR_030079, DCAR_030084, DCAR_030132, DCAR_030253, DCAR_030323, DCAR_030340, DCAR_030365, DCAR_030542, DCAR_030573, DCAR_030625, DCAR_030644, DCAR_030783, DCAR_030784, DCAR_030786, DCAR_030820, DCAR_030879, DCAR_030928, DCAR_030972, DCAR_031003, DCAR_031067, DCAR_031072,
DCAR_031252, DCAR_031256, DCAR_031349, DCAR_031373, DCAR_031400, DCAR_031412, DCAR_031418, DCAR_031420, DCAR_031507, DCAR_031571, DCAR_031625, DCAR_031626, DCAR_031648, DCAR_031658, DCAR_031683, DCAR_031712, DCAR_031728, DCAR_031738, DCAR_031919, DCAR_032085, DCAR_032100, DCAR_032163, DCAR_032166, DCAR_032231, DCAR_032433,
DCAR_032438, DCAR_032459
